Amino acid metabolism > degradation > aromatic amino acid > tyrosine > fumarylacetoacetate hydrolase (FAH)
Populus trichocarpa, MapMan bin assignment (PLAZA 5.0)

Identifier: 4.2.8.4.4
Parent bin: Amino acid metabolism > degradation > aromatic amino acid > tyrosine

Genes assigned to this bin (1):
- LOC7463664 (fumarylacetoacetase)
